NAD(+) biosynthesis in [Clostridium] cellulosi

Class: Cofactor biosynthesis. Proteins placed by automatic annotation (unreviewed entries).

Sub-pathway: iminoaspartate from L-aspartate (oxidase route)
Step 1 of 1: L-aspartate oxidase (EC 1.4.3.16). Genes: nadB (CCDG5_1895, A0A078KUY2)
  L-aspartate + O2 = iminosuccinate + H2O2 [RHEA:25876]

Sub-pathway: nicotinate D-ribonucleotide from nicotinate
Step 1 of 1: nicotinate phosphoribosyltransferase (EC 6.3.4.21). Genes: pncB (CCDG5_1154, A0A078KKQ5)
  5-phospho-alpha-D-ribose 1-diphosphate + nicotinate + ATP + H2O = nicotinate beta-D-ribonucleotide + ADP + phosphate + diphosphate [RHEA:36163]

Sub-pathway: quinolinate from iminoaspartate
Step 1 of 1: quinolinate synthase (EC 2.5.1.72). Genes: nadA (CCDG5_0498, A0A078KJ44)
  iminosuccinate + dihydroxyacetone phosphate = quinolinate + phosphate + 2 H2O + H(+) [RHEA:25888]

Sub-pathway: nicotinate D-ribonucleotide from quinolinate
Step 1 of 1: nicotinate-nucleotide diphosphorylase (carboxylating) (EC 2.4.2.19). Genes: nadC (CCDG5_1896, A0A078KMM9)
  nicotinate beta-D-ribonucleotide + CO2 + diphosphate = quinolinate + 5-phospho-alpha-D-ribose 1-diphosphate + 2 H(+) [RHEA:12733]

Sub-pathway: deamido-NAD(+) from nicotinate D-ribonucleotide
Step 1 of 1: nicotinate-nucleotide adenylyltransferase (EC 2.7.7.18); bis(5'-nucleosyl)-tetraphosphatase (symmetrical) (EC 3.6.1.41). Genes: nadD (CCDG5_0474, A0A078KM66)
  nicotinate beta-D-ribonucleotide + ATP + H(+) = deamido-NAD(+) + diphosphate [RHEA:22860]
  P(1),P(4)-bis(5'-adenosyl) tetraphosphate + H2O = 2 ADP + 2 H(+) [RHEA:24252]

Sub-pathway: NAD(+) from deamido-NAD(+) (L-Gln route)
Step 1 of 1: NAD(+) synthase (glutamine-hydrolyzing) (EC 6.3.5.1). Genes: nadE (CCDG5_0615, A0A078KJE1)
  deamido-NAD(+) + L-glutamine + ATP + H2O = L-glutamate + AMP + diphosphate + NAD(+) + H(+) [RHEA:24384]
